Molybdopterin biosynthesis in Sphaerochaeta halotolerans

Class: Cofactor biosynthesis. Proteins placed by automatic annotation (unreviewed entries).

Member: molybdopterin adenylyltransferase (EC 2.7.7.75). Genes: DYP60_01880 (A0A372MKR0)
  molybdopterin + ATP + H(+) = adenylyl-molybdopterin + diphosphate [RHEA:31331]
Member: molybdopterin molybdotransferase (EC 2.10.1.1). Genes: DYP60_01865 (A0A372MIZ8)
  adenylyl-molybdopterin + molybdate = Mo-molybdopterin + AMP + H(+) [RHEA:35047]
Other members. Genes: moaC (DYP60_01870, A0A372MK65)
